Fluid shear stress and atherosclerosis - Rhinopithecus bieti (black snub-nosed monkey)
KEGG pathway rbb05418
Organism: Rhinopithecus bieti (black snub-nosed monkey) (Eukaryotes > Animals > Mammals > Primates)
The steps and any description are KEGG's general ones. This genome's genes are matched to them by orthology.
Class: Human Diseases > Cardiovascular disease

## Interactions and regulation (reference wiring, genes placed by orthology)
  Tetrahydrobiopterin is linked to NOS3 (relation type not given).
  NOS3 activates Nitric oxide.
  Heparan sulfate/Chondroitin sulfate/Hyaluronate binds GPC1 group (GPC1, SDC1, SDC2, SDC4).
  GPC1 group indirectly activates the complex of NOS3 + CAV1/CAV2/CAV3 + CALM2 group (CALM2, CALML4, CALML3, CALML5, CALM3, CALM1, CALML6, 108533995 [CALM]) + HSP90AB1 group (HSP90AB1, HSP90AA1, HSP90B1, 108537061 [HSP90A]).
  Calcium cation indirectly activates NOS3.
  KEAP1/108517807 [KLHL19] dissociates from NFE2L2.
  NFE2L2 induces expression of HMOX1, GSTO2 group (GSTO2, GSTO1, GSTM3, MGST1, MGST2, MGST3, GSTP1, 108516321 [GST], 108519301 [GST], 108519302 [GST], 108519303 [GST], 108519316 [GST], 108519319 [GST], 108519320 [GST], 108519642 [GST], 108519643 [GST], 108519644 [GST], 108523776 [GST], 108524063 [GST], 108524065 [GST], 108528021 [GST], 108533002 [GST], 108540435 [GST], 108541745 [GST]), NQO1, SQSTM1, TXN2/TXN/108513861 [TXN], NOS3, NPPC, ASS1, THBD and PLAT.
  PECAM1 indirectly activates PIK3CA group (PIK3CA, PIK3CD, PIK3CB, PIK3R2, PIK3R3, PIK3R1).
  PIK3CA group indirectly activates AKT3/AKT1/AKT2 and ITGA2B/ITGAV/ITGB3.
  AKT3/AKT1/AKT2 activates NOS3 by phosphorylation.
  ITGA2B/ITGAV/ITGB3 activates SRC.
  SRC activates PTK2 by phosphorylation.
  PTK2 indirectly activates AKT3/AKT1/AKT2.
  PTK2 activates ARHGEF2.
  ARHGEF2 activates RHOA.
  RHOA activates ACTG1/ACTB/108538232 [ACTB_G1].
  The complex of CDH5 + KDR + CTNNB1 indirectly activates PRKAA2/PRKAA1 and PIK3CA group.
  MAP2K5 activates MAPK7 by phosphorylation.
  MAPK7 activates NFE2L2 by phosphorylation.
  MEF2A/MEF2C induces expression of KLF2.
  KLF2 induces expression of HMOX1, GSTO2 group, NQO1, SQSTM1, TXN2/TXN/108513861 [TXN], NOS3, NPPC, ASS1, THBD and PLAT.
  KLF2 binds NFKB1/RELA.
  NFKB1/RELA induces expression of MMP2/MMP9, CTSL/108521151 [CTSL]/108543421 [CTSL], CCL2, VCAM1, ICAM1, SELE, TNF, IL1A/IL1B, IFNG, PDGFA/PDGFB, EDN1 and VEGFA.
  NFE2L2 indirectly activates DUSP1.
  DUSP1 inhibits MAPK9/MAPK10/MAPK8 and MAPK14 group (MAPK14, MAPK13, MAPK12, MAPK11) by phosphorylation.
  MAPK14 group activates FOS/JUN by phosphorylation.
  FOS/JUN induces expression of MMP2/MMP9, CTSL/108521151 [CTSL]/108543421 [CTSL], CCL2, VCAM1, ICAM1, SELE, TNF, IL1A/IL1B, IFNG, PDGFA/PDGFB, EDN1 and VEGFA.
  MAPK9/MAPK10/MAPK8 activates FOS/JUN by phosphorylation.
  The complex of CDH5 + PECAM1 + KDR indirectly activates ITGAV/ITGB3.
  ITGAV/ITGB3 indirectly activates NFKB1/RELA.
  TNFRSF1A indirectly activates MAP3K7 and MAP3K5.
  MAP3K7 activates IKBKG/CHUK/IKBKB by phosphorylation.
  IKBKG/CHUK/IKBKB indirectly activates NFKB1/RELA.
  MAP3K5 activates MAP2K4/MAP2K7 and MAP2K4/MAP2K6 by phosphorylation.
  MAP2K4/MAP2K6 activates MAPK14 group by phosphorylation.
  MAP2K4/MAP2K7 activates MAPK9/MAPK10/MAPK8 by phosphorylation.
  IL1R1/IL1R2 indirectly activates MAP3K7 and MAP3K5.
  TP53 binds SUMO4 group (SUMO4, SUMO2, SUMO3, 108526127 [SUMO], 108530986 [SUMO]).
  108513693 [BMP4] activates BMPR2 group (BMPR2, ACVR2A, ACVR2B, ACVR1, BMPR1A, BMPR1B).
  BMPR2 group indirectly activates the complex of NOX1 + CYBA + NCF1 + NCF2 + RAC1 group (RAC1, RAC2, RAC3, 108515883 [RAC1]).
  The complex of NOX1 + CYBA + NCF1 + NCF2 + RAC1 group indirectly activates Superoxide.
  Peroxynitrite indirectly activates PRKCZ.
  PRKCZ inhibits MAPK7 by phosphorylation.
  PRKCZ binds PIAS4.
  The complex of PIAS4 + PRKCZ activates the complex of TP53 + SUMO4 group.
  TP53 indirectly inhibits BCL2.

## Genes
  NQO1 (108514501): NAD(P)H dehydrogenase [quinone] 1 isoform X1 [K00355; EC 1.6.5.2]
  HMOX1 (108540867): heme oxygenase 1 isoform X1 [K00510; EC 1.14.14.18]
  GSTO2 (108515113): glutathione S-transferase omega-2 [K00799; EC 2.5.1.18]
  GSTO1 (108515114): glutathione S-transferase omega-1 [K00799; EC 2.5.1.18]
  108516321: glutathione S-transferase omega-1-like isoform X1 [K00799; EC 2.5.1.18]
  108519301: glutathione S-transferase A1-like [K00799; EC 2.5.1.18]
  108519302: LOW QUALITY PROTEIN: glutathione S-transferase A1-like [K00799; EC 2.5.1.18]
  108519303: LOW QUALITY PROTEIN: glutathione S-transferase A4-like [K00799; EC 2.5.1.18]
  108519316: glutathione S-transferase A1 isoform X1 [K00799; EC 2.5.1.18]
  108519319: glutathione S-transferase A3 [K00799; EC 2.5.1.18]
  108519320: glutathione S-transferase A4 [K00799; EC 2.5.1.18]
  108519642: glutathione S-transferase Mu 2-like isoform X1 [K00799; EC 2.5.1.18]
  108519643: glutathione S-transferase Mu 2-like [K00799; EC 2.5.1.18]
  108519644: glutathione S-transferase Mu 1 [K00799; EC 2.5.1.18]
  108523776: microsomal glutathione S-transferase 1 [K00799; EC 2.5.1.18]
  108524063: glutathione S-transferase theta-2B-like [K00799; EC 2.5.1.18]
  108524065: glutathione S-transferase theta-1 isoform X1 [K00799; EC 2.5.1.18]
  108528021: glutathione S-transferase Mu 1 [K00799; EC 2.5.1.18]
  GSTM3 (108528051): glutathione S-transferase Mu 3 isoform X1 [K00799; EC 2.5.1.18]
  MGST1 (108530234): microsomal glutathione S-transferase 1 [K00799; EC 2.5.1.18]
  MGST2 (108530653): microsomal glutathione S-transferase 2 [K00799; EC 2.5.1.18]
  108533002: glutathione S-transferase Mu 2 [K00799; EC 2.5.1.18]
  MGST3 (108538377): microsomal glutathione S-transferase 3 [K00799; EC 2.5.1.18]
  108540435: microsomal glutathione S-transferase 1-like [K00799; EC 2.5.1.18]
  108541745: glutathione S-transferase Mu 5 [K00799; EC 2.5.1.18]
  PIK3CA (108532960): LOW QUALITY PROTEIN: phosphatidylinositol 4,5-bisphosphate 3-kinase catalytic subunit alpha isoform [K00922; EC 2.7.1.153]
  PIK3CD (108539355): phosphatidylinositol 4,5-bisphosphate 3-kinase catalytic subunit delta isoform isoform X1 [K00922; EC 2.7.1.153]
  PIK3CB (108544591): LOW QUALITY PROTEIN: phosphatidylinositol 4,5-bisphosphate 3-kinase catalytic subunit beta isoform [K00922; EC 2.7.1.153]
  PLAT (108540718): tissue-type plasminogen activator [K01343; EC 3.4.21.68]
  108521151: LOW QUALITY PROTEIN: putative inactive cathepsin L-like protein CTSL3P [K01365; EC 3.4.22.15]
  CTSL (108521156): cathepsin L1 [K01365; EC 3.4.22.15]
  108543421: cathepsin L1-like [K01365; EC 3.4.22.15]
  MMP2 (108531264): 72 kDa type IV collagenase [K01398; EC 3.4.24.24]
  MMP9 (108533326): matrix metalloproteinase-9 [K01403; EC 3.4.24.35]
  ASS1 (108512838): argininosuccinate synthase [K01940; EC 6.3.4.5]
  CTNNB1 (108542618): catenin beta-1 isoform X1 [K02105]
  BCL2 (108526412): apoptosis regulator Bcl-2 isoform X1 [K02161]
  CALM2 (108512653): calmodulin [K02183]
  CALML4 (108514692): LOW QUALITY PROTEIN: calmodulin-like protein 4 [K02183]
  CALML3 (108529886): calmodulin-like protein 3 [K02183]
  CALML5 (108529898): calmodulin-like protein 5 [K02183]
  CALM3 (108531068): calmodulin isoform X1 [K02183]
  108533995: calmodulin [K02183]
  CALM1 (108535906): calmodulin [K02183]
  CALML6 (108536001): calmodulin-like protein 6 isoform X1 [K02183]
  NFKB1 (108532817): nuclear factor NF-kappa-B p105 subunit isoform X1 [K02580]
  PIK3R2 (108534276): phosphatidylinositol 3-kinase regulatory subunit beta [K02649]
  PIK3R3 (108535636): phosphatidylinositol 3-kinase regulatory subunit gamma isoform X1 [K02649]
  PIK3R1 (108541175): phosphatidylinositol 3-kinase regulatory subunit alpha isoform X1 [K02649]
  TNF (108520255): tumor necrosis factor isoform X1 [K03156]
  TNFRSF1A (108536511): tumor necrosis factor receptor superfamily member 1A [K03158]
  108513861: thioredoxin-like [K03671]
  TXN2 (108518472): thioredoxin, mitochondrial [K03671]
  TXN (108519953): thioredoxin [K03671]
  THBD (108520664): thrombomodulin [K03907]
  HSP90AB1 (108533442): LOW QUALITY PROTEIN: heat shock protein HSP 90-beta [K04079]
  108537061: LOW QUALITY PROTEIN: heat shock protein HSP 90-alpha-like [K04079]
  HSP90AA1 (108542298): LOW QUALITY PROTEIN: heat shock protein HSP 90-alpha [K04079]
  PDGFA (108542315): LOW QUALITY PROTEIN: platelet-derived growth factor subunit A [K04359]
  FOS (108534930): proto-oncogene c-Fos [K04379]
  IL1A (108541808): interleukin-1 alpha [K04383]
  IL1R1 (108524091): LOW QUALITY PROTEIN: interleukin-1 receptor type 1 [K04386]
  IL1R2 (108524092): interleukin-1 receptor type 2 isoform X1 [K04387]
  108515883: ras-related C3 botulinum toxin substrate 1-like isoform X1 [K04392]
  RAC1 (108523982): ras-related C3 botulinum toxin substrate 1 [K04392]
  MAP3K5 (108522968): mitogen-activated protein kinase kinase kinase 5 [K04426; EC 2.7.11.25]
  MAP3K7 (108539499): mitogen-activated protein kinase kinase kinase 7 isoform X1 [K04427; EC 2.7.11.25]
  MAP2K4 (108517313): dual specificity mitogen-activated protein kinase kinase 4 isoform X1 [K04430; EC 2.7.12.2]
  MAP2K7 (108534524): dual specificity mitogen-activated protein kinase kinase 7 isoform X1 [K04431; EC 2.7.12.2]
  MAP2K6 (108523215): dual specificity mitogen-activated protein kinase kinase 6 isoform X1 [K04433; EC 2.7.12.2]
  MAPK9 (108517508): mitogen-activated protein kinase 9 isoform X1 [K04440; EC 2.7.11.24]
  MAPK10 (108521141): mitogen-activated protein kinase 10 isoform X1 [K04440; EC 2.7.11.24]
  MAPK8 (108537794): mitogen-activated protein kinase 8 [K04440; EC 2.7.11.24]
  MAPK14 (108528326): mitogen-activated protein kinase 14 isoform X1 [K04441; EC 2.7.11.24]
  MAPK13 (108528327): mitogen-activated protein kinase 13 [K04441; EC 2.7.11.24]
  MAPK12 (108539403): mitogen-activated protein kinase 12 isoform X1 [K04441; EC 2.7.11.24]
  MAPK11 (108539422): mitogen-activated protein kinase 11 [K04441; EC 2.7.11.24]
  JUN (108532921): transcription factor AP-1 [K04448]
  TP53 (108514363): cellular tumor antigen p53 isoform X1 [K04451]
  MEF2C (108541059): myocyte-specific enhancer factor 2C isoform X1 [K04454]
  AKT3 (108512498): RAC-gamma serine/threonine-protein kinase [K04456; EC 2.7.11.1]
  AKT1 (108521880): LOW QUALITY PROTEIN: RAC-alpha serine/threonine-protein kinase [K04456; EC 2.7.11.1]
  AKT2 (108539069): RAC-beta serine/threonine-protein kinase isoform X1 [K04456; EC 2.7.11.1]
  MAP2K5 (108514696): dual specificity mitogen-activated protein kinase kinase 5 isoform X1 [K04463; EC 2.7.12.2]
  MAPK7 (108516767): mitogen-activated protein kinase 7 isoform X1 [K04464; EC 2.7.11.24]
  CHUK (108535077): inhibitor of nuclear factor kappa-B kinase subunit alpha isoform X1 [K04467; EC 2.7.11.10]
  RHOA (108526989): transforming protein RhoA [K04513]
  IL1B (108541809): interleukin-1 beta [K04519]
  108513693: bone morphogenetic protein 4 [K04662]
  ACVR2A (108512386): activin receptor type-2A [K04670; EC 2.7.11.30]
  BMPR2 (108537211): bone morphogenetic protein receptor type-2 isoform X1 [K04671; EC 2.7.11.30]
  BMPR1A (108542977): bone morphogenetic protein receptor type-1A [K04673; EC 2.7.11.30]
  ACVR1 (108544116): activin receptor type-1 [K04675; EC 2.7.11.30]
  IFNG (108532274): LOW QUALITY PROTEIN: interferon gamma [K04687]
  RELA (108543519): transcription factor p65 [K04735]
  TRPV4 (108534372): transient receptor potential cation channel subfamily V member 4 [K04973]
  KDR (108531591): vascular endothelial growth factor receptor 2 [K05098; EC 2.7.10.1]
  VEGFA (108533452): vascular endothelial growth factor A isoform X1 [K05448]
  NFE2L2 (108527136): LOW QUALITY PROTEIN: nuclear factor erythroid 2-related factor 2 [K05638]
  ACTG1 (108534125): actin, cytoplasmic 2 [K05692]
  108538232: LOW QUALITY PROTEIN: actin-like [K05692]
  ACTB (108538237): actin, cytoplasmic 1 [K05692]
  SRC (108519844): proto-oncogene tyrosine-protein kinase Src isoform X1 [K05704; EC 2.7.10.2]
  PTK2 (108544148): focal adhesion kinase 1 [K05725; EC 2.7.10.2]
  SDC1 (108543047): syndecan-1 isoform X1 [K06257]
  CAV1 (108528700): caveolin-1 isoform X1 [K06278]
  PECAM1 (108536257): platelet endothelial cell adhesion molecule isoform X1 [K06471]
  ITGA2B (108532191): integrin alpha-IIb isoform X1 [K06476]
  ITGAV (108535417): integrin alpha-V isoform X1 [K06487]
  ICAM1 (108534474): intercellular adhesion molecule 1 [K06490]
  ITGB3 (108536294): integrin beta-3 isoform X1 [K06493]
  SELE (108527273): E-selectin [K06494]
  VCAM1 (108524178): vascular cell adhesion protein 1 [K06527]
  CDH5 (108520757): cadherin-5 [K06533]
  PRKAA2 (108532936): 5'-AMP-activated protein kinase catalytic subunit alpha-2 [K07198; EC 2.7.11.31]
  PRKAA1 (108544746): 5'-AMP-activated protein kinase catalytic subunit alpha-1 isoform X1 [K07198; EC 2.7.11.31]
  IKBKB (108540719): inhibitor of nuclear factor kappa-B kinase subunit beta isoform X1 [K07209; EC 2.7.11.10]
  IKBKG (108518784): NF-kappa-B essential modulator [K07210]
  RAC2 (108512764): ras-related C3 botulinum toxin substrate 2 [K07860]
  RAC3 (108534092): ras-related C3 botulinum toxin substrate 3 isoform X1 [K07861]
  NOX1 (108521137): NADPH oxidase 1 [K08008]
  CYBA (108520444): cytochrome b-245, alpha polypeptide [K08009]
  NCF2 (108512725): neutrophil cytosol factor 2 [K08010]
  NCF1 (108513939): LOW QUALITY PROTEIN: neutrophil cytosol factor 1 [K08011]
  GPC1 (108531977): glypican 1 [K08107]
  MEF2A (108538670): myocyte-specific enhancer factor 2A isoform X1 [K09260]
  HSP90B1 (108544251): LOW QUALITY PROTEIN: endoplasmin [K09487]
  108517807: kelch-like protein 19 [K10456]
  KEAP1 (108539981): kelch-like ECH-associated protein 1 [K10456]
  108526127: small ubiquitin-related modifier 2 [K12160]
  108530986: small ubiquitin-related modifier 1 [K12160]
  SUMO4 (108536674): small ubiquitin-related modifier 4 [K12160]
  SUMO2 (108537442): small ubiquitin-related modifier 2 [K12160]
  SUMO3 (108539833): small ubiquitin-related modifier 3 [K12160]
  NPPC (108538257): C-type natriuretic peptide [K12336]
  ARHGEF2 (108515504): rho guanine nucleotide exchange factor 2 [K12791]
  CAV2 (108528701): caveolin-2 isoform X1 [K12958]
  CAV3 (108530950): caveolin-3 [K12959]
  NOS3 (108532525): nitric oxide synthase, endothelial [K13242; EC 1.14.13.39]
  BMPR1B (108531867): bone morphogenetic protein receptor type-1B [K13578; EC 2.7.11.30]
  ACVR2B (108513788): activin receptor type-2B isoform X1 [K13596; EC 2.7.11.30]
  SQSTM1 (108523366): sequestosome-1 [K14381]
  CCL2 (108541409): C-C motif chemokine 2 [K14624]
  PIAS4 (108512109): E3 SUMO-protein ligase PIAS4 [K16065; EC 2.3.2.27]
  SDC2 (108531705): syndecan-2 isoform X1 [K16336]
  SDC4 (108533360): syndecan-4 isoform X1 [K16338]
  EDN1 (108541613): endothelin-1 [K16366]
  PDGFB (108520474): platelet-derived growth factor subunit B [K17386]
  KLF2 (108543264): Krueppel-like factor 2 [K17845]
  PRKCZ (108536030): protein kinase C zeta type isoform X1 [K18952; EC 2.7.11.13]
  DUSP1 (108520017): dual specificity protein phosphatase 1 [K21278; EC 3.1.3.16, 3.1.3.48]
  GSTP1 (108518709): glutathione S-transferase P [K23790; EC 2.5.1.18]
